Organism: Marisediminitalea aggregata. Proteins placed by automatic annotation (unreviewed entries).

Sub-pathway: L-seryl-tRNA(Sec) from L-serine and tRNA(Sec)
Step 1 of 1: serine--tRNA ligase (EC 6.1.1.11). Genes: serS (SAMN05216361_3640, A0A1M5PYD3)
  tRNA(Ser) + L-serine + ATP = L-seryl-tRNA(Ser) + AMP + diphosphate + H(+) [RHEA:12292]
  tRNA(Sec) + L-serine + ATP = L-seryl-tRNA(Sec) + AMP + diphosphate + H(+) [RHEA:42580]

Pathway: selenocysteinyl-tRNA(Sec) biosynthesis (aminoacyl-trna biosynthesis) in Marisediminitalea aggregata.
